Mild drought

Organism: Oryza australiensis
Source: Plant Reactome R-OAU-9928970

Inferred computationally, by protein orthology, from the curated rice pathway; names of forms and residue numbers follow that pathway's proteins.

Part of: Flowering under drought stress
Child pathways:
- Drought escape (DE) via ABA-dependent pathway
- Drought escape (DE) via ABA-independent pathway

Members (sub-pathways included) (87): AuLcomp10774_c0_seq1, AuLcomp10778_c0_seq1, AuLcomp11243_c0_seq1, AuLcomp11243_c0_seq2, AuLcomp11246_c0_seq1, AuLcomp11246_c0_seq2, AuLcomp11246_c0_seq4, AuLcomp11246_c0_seq5, AuLcomp1129_c0_seq1, AuLcomp1129_c0_seq2, AuLcomp1130_c0_seq1, AuLcomp1130_c0_seq10, AuLcomp1130_c0_seq11, AuLcomp1130_c0_seq12, AuLcomp1130_c0_seq13, AuLcomp1130_c0_seq14, AuLcomp1130_c0_seq15, AuLcomp1130_c0_seq16, AuLcomp1130_c0_seq17, AuLcomp1130_c0_seq18, AuLcomp1130_c0_seq2, AuLcomp1130_c0_seq3, AuLcomp1130_c0_seq4, AuLcomp1130_c0_seq5, AuLcomp1130_c0_seq6, AuLcomp1130_c0_seq7, AuLcomp1130_c0_seq8, AuLcomp1130_c0_seq9, AuLcomp1237_c0_seq1, AuLcomp150508_c0_seq1, AuLcomp150768_c0_seq1, AuLcomp15231_c0_seq1, AuLcomp15237_c0_seq1, AuLcomp153426_c0_seq1, AuLcomp153460_c0_seq1, AuLcomp17501_c1_seq2, AuLcomp17501_c1_seq3, AuLcomp19539_c0_seq1, AuLcomp19542_c0_seq1, AuLcomp20516_c0_seq2, AuLcomp20520_c0_seq2, AuLcomp22011_c0_seq1, AuLcomp22011_c0_seq2, AuLcomp22011_c0_seq3, AuLcomp22011_c0_seq4, AuLcomp22011_c0_seq5, AuLcomp22011_c0_seq6, AuLcomp22011_c0_seq7, AuLcomp22011_c0_seq8, AuLcomp22019_c0_seq1, AuLcomp22019_c0_seq2, AuLcomp22019_c0_seq3, AuLcomp22019_c0_seq4, AuLcomp23562_c0_seq1, AuLcomp23568_c0_seq1, AuLcomp23826_c0_seq1, AuLcomp23826_c0_seq2, AuLcomp23826_c0_seq3, AuLcomp23829_c0_seq1, AuLcomp23829_c0_seq2, AuLcomp2519_c0_seq2, AuLcomp2520_c0_seq2, AuLcomp292933_c0_seq1, AuLcomp294966_c0_seq1, AuLcomp30781_c0_seq1, AuLcomp30781_c0_seq2, AuLcomp30781_c0_seq3, AuLcomp30781_c0_seq4, AuLcomp30781_c0_seq5, AuLcomp30781_c0_seq6, AuLcomp30781_c0_seq7, AuLcomp30781_c0_seq8, AuLcomp34340_c0_seq2, AuLcomp34342_c0_seq1, AuLcomp34342_c0_seq2, AuLcomp36367_c0_seq1, AuLcomp421833_c0_seq1, AuLcomp422259_c0_seq1, AuLcomp64819_c0_seq1, AuLcomp64819_c0_seq2, AuLcomp64854_c0_seq1, AuLcomp64854_c0_seq2, AuLcomp87731_c0_seq1, AuLcomp87731_c0_seq2, AuLcomp87793_c0_seq1, AuLcomp87793_c0_seq2, AuLcomp9505_c1_seq13